AGORA2 Dorea longicatena ERR1022428: Nucleotide salvage pathway
Organism: Dorea longicatena ERR1022428
4 reactions and 3 genes.

- Adenine + 5-Phospho-alpha-D-ribose 1-diphosphate -> AMP + Diphosphate in the cytosol. Adenine Phosphoribosyltransferase (EC 2.4.2.7, 2.4.2.8), encoded by ERR1022428.contigs.RAST.CDS.513. Rhea 16612; KEGG R00190; MetaNetX MNXR95482.
- Guanine + 5-Phospho-alpha-D-ribose 1-diphosphate -> GMP + Diphosphate in the cytosol. Guanine Phosphoribosyltransferase (EC 2.4.2.22, 2.4.2.7, 2.4.2.8), encoded by ERR1022428.contigs.RAST.CDS.316. Rhea 25427; KEGG R01229; MetaNetX MNXR100409.
- Hypoxanthine + 5-Phospho-alpha-D-ribose 1-diphosphate -> IMP + Diphosphate in the cytosol. Hypoxanthine Phosphoribosyltransferase (Hypoxanthine) (EC 2.4.2.8), encoded by ERR1022428.contigs.RAST.CDS.316. Rhea 17976; KEGG R01132; MetaNetX MNXR100752.
- 5-Phospho-alpha-D-ribose 1-diphosphate + uracil -> Diphosphate + UMP in the cytosol. uracil phosphoribosyltransferase (EC 2.4.2.9), encoded by ERR1022428.contigs.RAST.CDS.2799 and unknown gene. KEGG R00966; MetaNetX MNXR105142.

Genes: ERR1022428.contigs.RAST.CDS.513, ERR1022428.contigs.RAST.CDS.316, ERR1022428.contigs.RAST.CDS.2799